L-isoleucine biosynthesis in Methylophaga lonarensis MPL

Class: Amino-acid biosynthesis. Proteins placed by automatic annotation (unreviewed entries).

Sub-pathway: 2-oxobutanoate from L-threonine
Step 1 of 1: threonine ammonia-lyase (EC 4.3.1.19). Genes: ilvA (MPL1_11518, M7PE80)
  L-threonine = 2-oxobutanoate + NH4(+) [RHEA:22108]

Sub-pathway: L-isoleucine from 2-oxobutanoate
Step 1 of 4: acetolactate synthase (EC 2.2.1.6). Genes: MPL1_05197 (M7PHQ6), MPL1_05192 (M7PSJ6)
  2 pyruvate + H(+) = (2S)-2-acetolactate + CO2 [RHEA:25249]
Step 2 of 4: ketol-acid reductoisomerase (NADP(+)) (EC 1.1.1.86); ketol-acid reductoisomerase [NAD(P)(+)] (EC 1.1.1.383). Genes: ilvC (MPL1_05202, M7P1Q4)
  (2R)-2,3-dihydroxy-3-methylbutanoate + NADP(+) = (2S)-2-acetolactate + NADPH + H(+) [RHEA:22068]
  (2R,3R)-2,3-dihydroxy-3-methylpentanoate + NADP(+) = (S)-2-ethyl-2-hydroxy-3-oxobutanoate + NADPH + H(+) [RHEA:13493]
Step 3 of 4: dihydroxy-acid dehydratase (EC 4.2.1.9). Genes: ilvD (MPL1_01089, M7PJT7)
  (2R)-2,3-dihydroxy-3-methylbutanoate = 3-methyl-2-oxobutanoate + H2O [RHEA:24809]
  (2R,3R)-2,3-dihydroxy-3-methylpentanoate = (S)-3-methyl-2-oxopentanoate + H2O [RHEA:27694]
Step 4 of 4: branched-chain-amino-acid transaminase (EC 2.6.1.42). Genes: ilvE (MPL1_01204, M7PUP3)
  L-leucine + 2-oxoglutarate = 4-methyl-2-oxopentanoate + L-glutamate [RHEA:18321]
  L-valine + 2-oxoglutarate = 3-methyl-2-oxobutanoate + L-glutamate [RHEA:24813]
  L-isoleucine + 2-oxoglutarate = (S)-3-methyl-2-oxopentanoate + L-glutamate [RHEA:24801]
